A KEGG organism pathway
Organism: Mesomycoplasma dispar (Prokaryotes > Bacteria > Mycoplasmatota > Mesomycoplasma)
Projected from a reference pathway through KEGG orthologs, so not all of it need apply to this organism.

Genes:
MDIS_01275: ATPase AAA [K03657; EC 5.6.2.4]
MDIS_01745: single-stranded DNA-binding protein [K03111]
MDIS_02950: DNA polymerase III subunit epsilon [K02337; EC 2.7.7.7]
MDIS_03505: DNA polymerase III subunit alpha [K03763; EC 2.7.7.7]
MDIS_00010: DNA polymerase III subunit beta [K02338; EC 2.7.7.7]
MDIS_03600: DNA polymerase III subunits gamma and tau [K02343; EC 2.7.7.7]
MDIS_03245: DNA polymerase III subunit delta [K02340; EC 2.7.7.7]
MDIS_03580: DNA polymerase III subunit delta' [K02341; EC 2.7.7.7]
MDIS_03550: DNA ligase [K01972; EC 6.5.1.2]
MDIS_02750: DNA adenine methylase [K06223; EC 2.1.1.72]

Name of this pathway: Mismatch repair - Mesomycoplasma dispar
KEGG pathway mds03430
Class: Genetic Information Processing > Replication and repair
